Organism: Tsukamurella conjunctivitidis. Proteins placed by automatic annotation (unreviewed entries).

Sub-pathway: L-threonine from L-aspartate
Step 1 of 5: aspartate kinase (EC 2.7.2.4). Genes: FK530_00160 (A0A5C5S687)
  L-aspartate + ATP = 4-phospho-L-aspartate + ADP [RHEA:23776]
Step 2 of 5: aspartate-semialdehyde dehydrogenase (EC 1.2.1.11). Genes: asd (FK530_00165, A0A5C5S7L8)
  L-aspartate 4-semialdehyde + phosphate + NADP(+) = 4-phospho-L-aspartate + NADPH + H(+) [RHEA:24284]
Step 3 of 5: homoserine dehydrogenase (EC 1.1.1.3). Genes: FK530_10570 (A0A5C5S1D9)
  L-homoserine + NAD(+) = L-aspartate 4-semialdehyde + NADH + H(+) [RHEA:15757]
  L-homoserine + NADP(+) = L-aspartate 4-semialdehyde + NADPH + H(+) [RHEA:15761]
Step 4 of 5: homoserine kinase (EC 2.7.1.39). Genes: thrB (FK530_10580, A0A5C5S3P0)
  L-homoserine + ATP = O-phospho-L-homoserine + ADP + H(+) [RHEA:13985]
Step 5 of 5: threonine synthase (EC 4.2.3.1). Genes: FK530_10575 (A0A5C5S1D6)
  O-phospho-L-homoserine + H2O = L-threonine + phosphate [RHEA:10840]

Pathway: L-threonine biosynthesis (amino-acid biosynthesis) in Tsukamurella conjunctivitidis.
